Ascorbate and aldarate metabolism in unclassified Catabacter (metagenomic species pangenome msp_0613)
Subsystem of Gut microbiome atlas model msp_0613, a genome-scale metabolic model of unclassified Catabacter (metagenomic species pangenome msp_0613). It holds 4 reactions.
The model file names no subsystems; reactions are grouped by the subsystem or pathway that their identifiers have in BiGG, VMH, KEGG or MetaCyc, so a group may be only a fragment of its pathway.

- 2 H2O + NAD + Glucurone → NADH + 3 H+ + D-Glucarate in the cytosol. D-Glucuronolactone:NAD+ oxidoreductase (EC 1.2.1.3), no gene assigned.
- H2O + L-Galactose 1-phosphate → Phosphate + H+ + L-Galactose in the cytosol. rxn07489 (EC 3.1.3.-), no gene assigned.
- NAD + L-Galactose ⇌ NADH + H+ + L-Galactono-1,4-lactone in the cytosol. rxn07490 (EC 1.1.1.122), no gene assigned.
- H2O + L-Ascorbate 6-phosphate → 3-keto-L-gulonate-6-phosphate in the cytosol. L-ascorbate 6-phosphate lactonase (EC 3.1.1.-), no gene assigned.